Pathway: Citrate cycle (TCA cycle) - Mycolicibacterium goodii
KEGG pathway mgo00020
Organism: Mycolicibacterium goodii (Prokaryotes > Bacteria > Actinomycetota > Mycolicibacterium)
Derived from the reference map by orthology, which does not show that the pathway is active here.
Class: Metabolism > Carbohydrate metabolism

[Citrate cycle (TCA cycle, Krebs cycle) (module M00009, complete in this genome)]
1) Acetyl-CoA + Oxaloacetate <=> Citrate. Citrate + CoA <=> Acetyl-CoA + H2O + Oxaloacetate (R00351, EC 2.3.3.1, 2.3.3.5). Catalysed by citrate synthase: AFA91_09490, AFA91_12300, AFA91_12320, AFA91_19940; 2-methylcitrate synthase: AFA91_09210.
2) Citrate <=> Isocitrate. Citrate <=> cis-Aconitate + H2O (R01325, EC 4.2.1.3). Catalysed by aconitate hydratase A / 2-methylisocitrate dehydratase: AFA91_23235, acnA (AFA91_24145), AFA91_33095. Then: Isocitrate <=> cis-Aconitate + H2O (R01900, EC 4.2.1.3). Catalysed by aconitate hydratase A / 2-methylisocitrate dehydratase: AFA91_23235, acnA, AFA91_33095. Alternatively: Citrate <=> Isocitrate (R01324, EC 4.2.1.3). Catalysed by aconitate hydratase A / 2-methylisocitrate dehydratase: AFA91_23235, acnA, AFA91_33095.
3) Isocitrate => 2-Oxoglutarate. Isocitrate + NADP+ <=> Oxalosuccinate + NADPH + H+ (R01899, EC 1.1.1.42). Catalysed by isocitrate dehydrogenase: AFA91_30680. Then: Oxalosuccinate <=> 2-Oxoglutarate + CO2 (R00268, EC 1.1.1.42). Catalysed by isocitrate dehydrogenase: AFA91_30680. Alternatively: Isocitrate + NADP+ <=> 2-Oxoglutarate + CO2 + NADPH + H+ (R00267, EC 1.1.1.42). Catalysed by isocitrate dehydrogenase: AFA91_30680.
4) 2-Oxoglutarate + Enzyme N6-(lipoyl)lysine => [Dihydrolipoyllysine-residue succinyltransferase] S-succinyldihydrolipoyllysine. 2-Oxoglutarate + Thiamin diphosphate <=> 3-Carboxy-1-hydroxypropyl-ThPP + CO2 (R00621, EC 1.2.4.2). Catalysed by multifunctional 2-oxoglutarate metabolism enzyme: kgd (AFA91_15280). Then: 3-Carboxy-1-hydroxypropyl-ThPP + Enzyme N6-(lipoyl)lysine <=> [Dihydrolipoyllysine-residue succinyltransferase] S-succinyldihydrolipoyllysine + Thiamin diphosphate (R03316, EC 1.2.4.2). Catalysed by multifunctional 2-oxoglutarate metabolism enzyme: kgd. Alternatively: 2-Oxoglutarate + Enzyme N6-(lipoyl)lysine <=> [Dihydrolipoyllysine-residue succinyltransferase] S-succinyldihydrolipoyllysine + CO2 (R01700, EC 1.2.4.2). Catalysed by multifunctional 2-oxoglutarate metabolism enzyme: kgd.
5) [Dihydrolipoyllysine-residue succinyltransferase] S-succinyldihydrolipoyllysine <=> Succinyl-CoA + Enzyme N6-(dihydrolipoyl)lysine. Succinyl-CoA + Enzyme N6-(dihydrolipoyl)lysine <=> CoA + [Dihydrolipoyllysine-residue succinyltransferase] S-succinyldihydrolipoyllysine (R02570, EC 2.3.1.61). Catalysed by 2-oxoglutarate dehydrogenase E2 component (dihydrolipoamide succinyltransferase): AFA91_09380; multifunctional 2-oxoglutarate metabolism enzyme: kgd.
6) Enzyme N6-(dihydrolipoyl)lysine <=> Enzyme N6-(lipoyl)lysine. Enzyme N6-(dihydrolipoyl)lysine + NAD+ <=> Enzyme N6-(lipoyl)lysine + NADH + H+ (R07618, EC 1.8.1.4). Catalysed by dihydrolipoyl dehydrogenase: AFA91_00740.
* Alternative to steps 4-5: 2-Oxoglutarate <=> Succinyl-CoA. 2 Reduced ferredoxin + Succinyl-CoA + CO2 + 2 H+ <=> 2 Oxidized ferredoxin + 2-Oxoglutarate + CoA (R01197, EC 1.2.7.11, 1.2.7.3). Catalysed by 2-oxoglutarate/2-oxoacid ferredoxin oxidoreductase subunit alpha: AFA91_17325; 2-oxoglutarate/2-oxoacid ferredoxin oxidoreductase subunit beta: AFA91_17330.
7) Succinyl-CoA <=> Succinate. ATP + Succinate + CoA <=> ADP + Orthophosphate + Succinyl-CoA (R00405, EC 6.2.1.5). Catalysed by succinyl-CoA synthetase alpha subunit: AFA91_13035; succinyl-CoA synthetase beta subunit: AFA91_13030.
8) Succinate <=> Fumarate. Quinone + Succinate <=> Hydroquinone + Fumarate (R02164, EC 1.3.5.1). Catalysed by succinate dehydrogenase flavoprotein subunit: sdhA (AFA91_09020), AFA91_30455, AFA91_30605; succinate dehydrogenase iron-sulfur subunit: AFA91_09015, AFA91_30610; succinate dehydrogenase cytochrome b subunit: AFA91_30595; succinate dehydrogenase membrane anchor subunit: AFA91_30600.
9) Fumarate <=> (S)-Malate. (S)-Malate <=> Fumarate + H2O (R01082, EC 4.2.1.2). Catalysed by fumarate hydratase, class I: AFA91_24940; fumarate hydratase, class II: aspA (AFA91_14425).
10) (S)-Malate => Oxaloacetate. (S)-Malate + Quinone <=> Oxaloacetate + Hydroquinone (R00361, EC 1.1.5.4). Catalysed by malate dehydrogenase (quinone): AFA91_26445.

[Pyruvate oxidation, pyruvate => acetyl-CoA (module M00307, complete in this genome)]
1) Pyruvate + Thiamin diphosphate => 2-(alpha-Hydroxyethyl)thiamine diphosphate. Pyruvate + Thiamin diphosphate <=> 2-(alpha-Hydroxyethyl)thiamine diphosphate + CO2 (R00014, EC 1.2.4.1). Catalysed by pyruvate dehydrogenase E1 component: AFA91_09385, AFA91_18490.
2) 2-(alpha-Hydroxyethyl)thiamine diphosphate + Enzyme N6-(lipoyl)lysine <=> [Dihydrolipoyllysine-residue acetyltransferase] S-acetyldihydrolipoyllysine + Thiamin diphosphate (R03270, EC 1.2.4.1). Catalysed by pyruvate dehydrogenase E1 component: AFA91_09385, AFA91_18490.
3) [Dihydrolipoyllysine-residue acetyltransferase] S-acetyldihydrolipoyllysine <=> Acetyl-CoA + Enzyme N6-(dihydrolipoyl)lysine. Acetyl-CoA + Enzyme N6-(dihydrolipoyl)lysine <=> CoA + [Dihydrolipoyllysine-residue acetyltransferase] S-acetyldihydrolipoyllysine (R02569, EC 2.3.1.12). Catalysed by pyruvate dehydrogenase E2 component (dihydrolipoyllysine-residue acetyltransferase): AFA91_13855, AFA91_18685.
* Alternative to steps 1-3: Pyruvate => Acetyl-CoA. Pyruvate + CoA + NAD+ <=> Acetyl-CoA + CO2 + NADH + H+ (R00209, EC 1.2.1.104). Catalysed by pyruvate dehydrogenase E1 component: AFA91_09385, AFA91_18490; dihydrolipoyl dehydrogenase: AFA91_00740; pyruvate dehydrogenase E2 component (dihydrolipoyllysine-residue acetyltransferase): AFA91_13855, AFA91_18685. Alternatively: 2 Reduced ferredoxin + Acetyl-CoA + CO2 + 2 H+ <=> 2 Oxidized ferredoxin + Pyruvate + CoA (R01196, EC 1.2.7.11). Catalysed by 2-oxoglutarate/2-oxoacid ferredoxin oxidoreductase subunit alpha: AFA91_17325; 2-oxoglutarate/2-oxoacid ferredoxin oxidoreductase subunit beta: AFA91_17330.
4) Enzyme N6-(dihydrolipoyl)lysine <=> Enzyme N6-(lipoyl)lysine. Reaction R07618 (AFA91_00740), as in step 6 of module M00009.

[Further reactions]
* Oxaloacetate => Phosphoenolpyruvate. GTP + Oxaloacetate <=> GDP + Phosphoenolpyruvate + CO2 (R00431, EC 4.1.1.32). Catalysed by phosphoenolpyruvate carboxykinase (GTP): AFA91_08060.
* Oxaloacetate => Phosphoenolpyruvate. ITP + Oxaloacetate <=> IDP + Phosphoenolpyruvate + CO2 (R00726, EC 4.1.1.32). Catalysed by phosphoenolpyruvate carboxykinase (GTP): AFA91_08060.
* Pyruvate => Oxaloacetate. ATP + Pyruvate + HCO3- <=> ADP + Orthophosphate + Oxaloacetate (R00344, EC 6.4.1.1). Catalysed by pyruvate carboxylase: AFA91_00010, AFA91_09215, AFA91_27430.

[Modules complete in this genome]
* Citrate cycle, first carbon oxidation, oxaloacetate => 2-oxoglutarate (M00010)
* Citrate cycle, second carbon oxidation, 2-oxoglutarate => oxaloacetate (M00011)
* Gluconeogenesis, oxaloacetate => fructose-6P (M00003)
* Citrate cycle (TCA cycle, Krebs cycle) (M00009)
* Pyruvate oxidation, pyruvate => acetyl-CoA (M00307)
* Methylcitrate cycle (M00982)
